Organism: Zea mays
Source: MapMan bin assignment (MapMan store resource 537)

Genes assigned to this bin (2):
- LOC100383547 (uncharacterized LOC100383547)
- LOC103632291 (phosphomannomutase/phosphoglucomutase)

MapMan bin: Carbohydrate metabolism > mannose metabolism > phosphomannomutase
Identifier: 3.6.2
Parent bin: Carbohydrate metabolism > mannose metabolism
